Protein biosynthesis > aminoacyl-tRNA synthetase activities > cysteine-tRNA ligase
Glycine max, MapMan bin assignment (PLAZA 5.0)

Identifier: 17.2.5
Parent bin: Protein biosynthesis > aminoacyl-tRNA synthetase activities

Genes assigned to this bin (4):
LOC100777447 LOC100777971 LOC100786700 LOC100812332
